MapMan bin: Protein homeostasis > ubiquitin-proteasome system > membrane-associated protein degradation > ER-associated protein degradation (ERAD) > HRD1 E3 ubiquitin ligase complex
Species: Eucalyptus grandis
Database: MapMan bin assignment (PLAZA 5.0)
Identifier: 19.2.4.2.1
Parent bin: Protein homeostasis > ubiquitin-proteasome system > membrane-associated protein degradation > ER-associated protein degradation (ERAD)
Child terms with annotated genes: Protein homeostasis > ubiquitin-proteasome system > membrane-associated protein degradation > ER-associated protein degradation (ERAD) > HRD1 E3 ubiquitin ligase complex > E3 ubiquitin ligase component HRD1 (1); Protein homeostasis > ubiquitin-proteasome system > membrane-associated protein degradation > ER-associated protein degradation (ERAD) > HRD1 E3 ubiquitin ligase complex > E2 ubiquitin-conjugating component Ubc7/13/14 (2); Protein homeostasis > ubiquitin-proteasome system > membrane-associated protein degradation > ER-associated protein degradation (ERAD) > HRD1 E3 ubiquitin ligase complex > adaptor protein component HRD3 (2); Protein homeostasis > ubiquitin-proteasome system > membrane-associated protein degradation > ER-associated protein degradation (ERAD) > HRD1 E3 ubiquitin ligase complex > substrate recruitment component OS9 (1); Protein homeostasis > ubiquitin-proteasome system > membrane-associated protein degradation > ER-associated protein degradation (ERAD) > HRD1 E3 ubiquitin ligase complex > associated plant-specific component EBS7 (1); Protein homeostasis > ubiquitin-proteasome system > membrane-associated protein degradation > ER-associated protein degradation (ERAD) > HRD1 E3 ubiquitin ligase complex > associated plant-specific component PAWH (1)

Protein homeostasis > ubiquitin-proteasome system > membrane-associated protein degradation > ER-associated protein degradation (ERAD) > HRD1 E3 ubiquitin ligase complex > E3 ubiquitin ligase component HRD1 (1):
LOC104424282

Protein homeostasis > ubiquitin-proteasome system > membrane-associated protein degradation > ER-associated protein degradation (ERAD) > HRD1 E3 ubiquitin ligase complex > E2 ubiquitin-conjugating component Ubc7/13/14 (2):
LOC104420906 LOC120285857

Protein homeostasis > ubiquitin-proteasome system > membrane-associated protein degradation > ER-associated protein degradation (ERAD) > HRD1 E3 ubiquitin ligase complex > adaptor protein component HRD3 (2):
- LOC104422250 (ERAD-associated E3 ubiquitin-protein ligase component HRD3A)
- LOC104423517 (ERAD-associated E3 ubiquitin-protein ligase component HRD3A)

Protein homeostasis > ubiquitin-proteasome system > membrane-associated protein degradation > ER-associated protein degradation (ERAD) > HRD1 E3 ubiquitin ligase complex > substrate recruitment component OS9 (1):
- LOC104436177 (protein OS-9 homolog)

Protein homeostasis > ubiquitin-proteasome system > membrane-associated protein degradation > ER-associated protein degradation (ERAD) > HRD1 E3 ubiquitin ligase complex > associated plant-specific component EBS7 (1):
- LOC104435933 (uncharacterized LOC104435933)

Protein homeostasis > ubiquitin-proteasome system > membrane-associated protein degradation > ER-associated protein degradation (ERAD) > HRD1 E3 ubiquitin ligase complex > associated plant-specific component PAWH (1):
- LOC104441932 (uncharacterized LOC104441932)
